Pathway: Malaria - Lutra lutra (Eurasian river otter)
KEGG pathway llv05144
Organism: Lutra lutra (Eurasian river otter) (Eukaryotes > Animals > Mammals > Carnivora)
The steps and any description are KEGG's general ones. This genome's genes are matched to them by orthology.
Class: Human Diseases > Infectious disease: parasitic

Plasmodium protozoa are parasites that account for malaria infection. Sporozoite forms of the parasite are injected by mosquito bites under the skin and are carried to the liver where they develop into the merozoite form. Sporozoite invasion of hepatocytes is mediated by parasite surface protein like CSP. Subsequent infection into red blood cells (RBCs) by merozoites causes malaria disease via aberrant cytokine production and sequestration of parasite-infected red blood cells (pRBCs) to host endothelium. Microvasculature sequestration in the brain brings about cerebral malaria that can results in death or persisting neurological impairment. PfEMP1 has been suggested as the key adhesive molecule of pRBCs.

Interactions and regulation (reference wiring, genes placed by orthology)
* 125079151 [TLR9] activates MYD88.
* TLR2/TLR4 activates MYD88.
* HGF activates MET.
* ITGAL/ITGB2 binds ICAM1.
* CD40LG binds CD40.

Genes
* TNF (125103142): tumor necrosis factor isoform X1 [K03156]
* CD40 (125109530): tumor necrosis factor receptor superfamily member 5-like isoform X1 [K03160]
* CD40LG (125092458): CD40 ligand isoform X1 [K03161]
* CR1 (125086031): LOW QUALITY PROTEIN: complement receptor type 1-like [K04011]
* IL1B (125109148): interleukin-1 beta [K04519]
* LRP1 (125106362): prolow-density lipoprotein receptor-related protein 1 [K04550]
* COMP (125081937): cartilage oligomeric matrix protein [K04659]
* THBS3 (125085843): thrombospondin-3 isoform X1 [K04659]
* THBS4 (125099919): thrombospondin-4 isoform X1 [K04659]
* THBS2 (125102904): thrombospondin-2 [K04659]
* IFNG (125107054): interferon gamma [K04687]
* MYD88 (125106441): myeloid differentiation primary response protein MyD88 [K04729]
* MET (125080939): hepatocyte growth factor receptor isoform X1 [K05099; EC 2.7.10.1]
* IL6 (125081177): interleukin 6 [K05405]
* IL12A (125099687): interleukin-12 subunit alpha [K05406]
* CSF3 (125088175): granulocyte colony-stimulating factor [K05423]
* IL10 (125086446): interleukin-10 [K05443]
* HGF (125081138): hepatocyte growth factor isoform X1 [K05460]
* IL18 (125110334): interleukin 18 [K05482]
* ITGAL (125090875): integrin alpha-L-like isoform X1 [K05718]
* SDC1 (125109159): syndecan-1-like [K06257]
* CD36 (125081462): platelet glycoprotein 4 [K06259]
* ITGB2 (125093301): integrin beta-2-like isoform X1 [K06464]
* PECAM1 (125086947): platelet endothelial cell adhesion molecule-like isoform X1 [K06471]
* ICAM1 (125084958): intercellular adhesion molecule 1-like isoform X1 [K06490]
* SELE (125086398): E-selectin-like [K06494]
* SELP (125086200): P-selectin-like isoform X1 [K06496]
* CD81 (125110290): CD81 protein [K06508]
* VCAM1 (125098555): vascular cell adhesion protein 1 isoform X1 [K06527]
* KLRB1 (125107305): killer cell lectin-like receptor subfamily B member 1 [K06543]
* ACKR1 (125085755): atypical chemokine receptor 1-like [K06574]
* 125094218: glycophorin-A-like [K06575]
* GYPC (125096056): glycophorin-C-like isoform X1 [K06576]
* KLRK1 (125107820): NKG2-D type II integral membrane protein-like isoform X1 [K06728]
* CXCL8 (125094403): interleukin-8 [K10030]
* TLR2 (125093126): toll-like receptor 2 [K10159]
* TLR4 (125083203): toll-like receptor 4 [K10160]
* 125079151: toll-like receptor 9 isoform X1 [K10161]
* TGFB1 (125089683): transforming growth factor beta-1 proprotein isoform X1 [K13375]
* TGFB2 (125085760): LOW QUALITY PROTEIN: transforming growth factor beta-2 proprotein-like [K13376]
* TGFB3 (125103650): transforming growth factor beta-3 [K13377]
* 125090630: hemoglobin subunit alpha [K13822]
* HBA1 (125090631): hemoglobin subunit alpha [K13822]
* 125079547: LOW QUALITY PROTEIN: hemoglobin subunit beta-like [K13823]
* 125079929: hemoglobin subunit beta [K13823]
* 125080027: hemoglobin subunit beta-like [K13823]
* 125088018: C-C motif chemokine 2 [K14624]
* 125082175: LOW QUALITY PROTEIN: syndecan-2-like [K16336]
* SDC2 (125097576): syndecan-2 [K16336]
* THBS1 (125104839): thrombospondin-1 [K16857]
* 125107120: killer cell lectin-like receptor subfamily A [K23459]
